Pyridoxal 5'-phosphate salvage in Croceicoccus naphthovorans

Class: Cofactor metabolism. Proteins placed by automatic annotation (unreviewed entries).

Sub-pathway: pyridoxal 5'-phosphate from pyridoxine 5'-phosphate
Step 1 of 1: pyridoxal 5'-phosphate synthase (EC 1.4.3.5). Genes: pdxH (AB433_16235, A0A0G3XL96)
  pyridoxine 5'-phosphate + O2 = pyridoxal 5'-phosphate + H2O2 [RHEA:15149]
  pyridoxamine 5'-phosphate + O2 + H2O = pyridoxal 5'-phosphate + H2O2 + NH4(+) [RHEA:15817]
